One subsystem of EMBL GEMs Arenibacter algicola SMS7, a genome-scale metabolic model of Arenibacter algicola SMS7: 33 reactions and 17 genes.
The model file names no subsystems; reactions are grouped by the subsystem or pathway that their identifiers have in BiGG, VMH, KEGG or MetaCyc, so a group may be only a fragment of its pathway.

- D-Alanyl-D-alanine + H2O → 2 D-Alanine in the cytosol. D-alanine-D-alanine dipeptidase (EC 3.4.13.22), encoded by WP_093980424.1.
- L-alanine-D-glutamate ⇌ L-alanine-L-glutamate in the cytosol. L-alanyl-gamma-glutamate epimerase (EC 5.1.1.20), encoded by WP_093979389.1.
- L-alanine-L-glutamate + H2O → L-Alanine + L-Glutamate in the cytosol. L-alanyl-gamma-L-glutamate peptidase (EC 3.4.13.18), encoded by WP_093980331.1.
- H2O + Two disacharide linked murein units, pentapeptide crosslinked tetrapeptide (A2pm->D-ala) (middle of chain) → Two linked disacharide pentapeptide and tetrapeptide murein units (uncrosslinked, middle of chain) in the periplasm. Murein D,D-endopeptidase (murein5px4p) (periplasm), encoded by WP_093979396.1.
- H2O + Three disacharide linked murein units (tetrapeptide crosslinked tetrapeptide (A2pm->D-ala) & tetrapeptide corsslinked tetrapeptide (A2pm->D-ala)) (middle of chain) → Three disacharide linked murein units (tetrapeptide crosslinked tetrapeptide (A2pm->D-ala), one uncrosslinked tetrapaptide) (middle of chain) in the periplasm. Murein D,D-endopeptidase (murein4px4px4p) (periplasm), encoded by WP_093979396.1.
- Three disacharide linked murein units (tetrapeptide crosslinked tetrapeptide (A2pm->D-ala), one uncrosslinked tetrapaptide) (middle of chain) → N-Acetyl-D-glucosamine(anhydrous)N-Acetylmuramyl-tetrapeptide + Two disacharide linked murein units, tetrapeptide corsslinked tetrapeptide (A2pm->D-ala) (middle of chain) in the periplasm. Murein lytic transglycosylase (murein4px4p4p) (periplasm), encoded by WP_093980500.1.
- N-Acetyl-D-glucosamine(anhydrous)N-Acetylmuramyl-tetrapeptide + H2O → L-alanine-D-glutamate-meso-2,6-diaminoheptanedioate-D-alanine + N-Acetyl-D-glucosamine(anhydrous)N-Acetylmuramic acid in the periplasm. N-Acetyl-D-glucosamine(anhydrous)N-Acetylmuramyl-tetrapeptide amidase (periplasm), encoded by WP_093980616.1.
- ATP [cytosol] + H2O [cytosol] + L-alanine-D-glutamate-meso-2,6-diaminoheptanedioate-D-alanine [periplasm] → L-alanine-D-glutamate-meso-2,6-diaminoheptanedioate-D-alanine [cytosol] + ADP [cytosol] + H+ [cytosol] + Phosphate [cytosol]. Tetrapeptide (LalaDgluMdapDala) transport via ABC system (periplasm), no gene assigned.
- L-alanine-D-glutamate-meso-2,6-diaminoheptanedioate-D-alanine + H2O → L-alanine-D-glutamate-meso-2,6-diaminoheptanedioate + D-Alanine in the cytosol. Tetrapeptide L,D-carboxypeptidase, encoded by WP_093978759.1.
- L-alanine-D-glutamate-meso-2,6-diaminoheptanedioate + ATP + UDP-N-acetylmuramate → ADP + H+ + Phosphate + UDP-N-acetylmuramoyl-L-alanyl-D-gamma-glutamyl-meso-2,6-diaminopimelate in the cytosol. UDP-N-acetylmuramate:L-alanyl-gamma-D-glutamyl-meso-diaminopimelate ligase, encoded by WP_093977029.1.
- L-alanine-D-glutamate-meso-2,6-diaminoheptanedioate-D-alanine + ATP + UDP-N-acetylmuramate → ADP + H+ + Phosphate + UDP-N-acetylmuramoyl-L-alanyl-D-gamma-glutamyl-meso-2,6-diaminopimelate-D-alanine in the cytosol. UDP-N-acetylmuramate:L-alanyl-gamma-D-glutamyl-meso-diaminopimelate-D-alanine ligase, encoded by WP_093977029.1.
- H2O + UDP-N-acetylmuramoyl-L-alanyl-D-gamma-glutamyl-meso-2,6-diaminopimelate-D-alanine → D-Alanine + UDP-N-acetylmuramoyl-L-alanyl-D-gamma-glutamyl-meso-2,6-diaminopimelate in the cytosol. UDP-N-acetylmuramoyl-L-alanyl-D-gamma-glutamyl-meso-2,6-diaminopimelate-D-alanine L,D-carboxypeptidase, encoded by WP_093978759.1.
- N-Acetyl-D-glucosamine(anhydrous)N-Acetylmuramic acid [periplasm] + H+ [periplasm] → N-Acetyl-D-glucosamine(anhydrous)N-Acetylmuramic acid [cytosol] + H+ [cytosol]. GlcNAc-anhMurNAc transport in via proton symport (periplasm), encoded by WP_093979218.1.
- N-Acetyl-D-glucosamine(anhydrous)N-Acetylmuramic acid + H2O → N-Acetyl-D-glucosamine + 1,6-anhydrous-N-Acetylmuramate in the cytosol. N-Acetyl-D-glucosamine(anhydrous)N-Acetylmuramyl beta -1,4-N-acetylglucosaminidase, encoded by WP_093978447.1.
- N-Acetyl-D-glucosamine + ATP → N-Acetyl-D-glucosamine 6-phosphate + ADP + H+ in the cytosol. N-acetylglucosamine kinase (EC 2.7.1.59), no gene assigned.
- 1,6-anhydrous-N-Acetylmuramate + ATP + H2O → N-acetylmuramate 6-phosphate + ADP + H+ in the cytosol. 1,6-anhydrous-N-Acetylmuramate kinase, encoded by WP_093979216.1.
- N-Acetyl-D-glucosamine(anhydrous)N-Acetylmuramyl-tetrapeptide [periplasm] + H+ [periplasm] → N-Acetyl-D-glucosamine(anhydrous)N-Acetylmuramyl-tetrapeptide [cytosol] + H+ [cytosol]. GlcNAc-anhMurNAc tetrapeptide transport in via proton symport (periplasm), encoded by WP_093979218.1.
- N-Acetyl-D-glucosamine(anhydrous)N-Acetylmuramyl-tetrapeptide + H2O → L-alanine-D-glutamate-meso-2,6-diaminoheptanedioate-D-alanine + N-Acetyl-D-glucosamine(anhydrous)N-Acetylmuramic acid in the cytosol. N-Acetyl-D-glucosamine(anhydrous)N-Acetylmuramyl-tetrapeptide amidase, encoded by WP_093980616.1.
- N-Acetyl-D-glucosamine(anhydrous)N-Acetylmuramyl-tetrapeptide + H2O → D-Alanine + N-Acetyl-D-glucosamine(anhydrous)N-Acetylmuramyl-tripeptide in the cytosol. N-Acetyl-D-glucosamine(anhydrous)N-Acetylmuramyl-tetrapeptide L,D-carboxypeptidase, encoded by WP_093978759.1.
- N-Acetyl-D-glucosamine(anhydrous)N-Acetylmuramyl-tripeptide + H2O → L-alanine-D-glutamate-meso-2,6-diaminoheptanedioate + N-Acetyl-D-glucosamine(anhydrous)N-Acetylmuramic acid in the cytosol. N-Acetyl-D-glucosamine(anhydrous)N-Acetylmuramyl-tripeptide amidase, encoded by WP_093980616.1.
- N-Acetyl-D-glucosamine(anhydrous)N-Acetylmuramyl-tripeptide + H2O → N-Acetyl-D-glucosamine + 1,6-anhydrous-N-Acetylmuramyl-tripeptide in the cytosol. N-Acetyl-D-glucosamine(anhydrous)N-Acetylmuramyl-tripeptide beta -1,4-N-acetylglucosaminidase, encoded by WP_093978447.1.
- 1,6-anhydrous-N-Acetylmuramyl-tripeptide + H2O → L-alanine-D-glutamate-meso-2,6-diaminoheptanedioate + 1,6-anhydrous-N-Acetylmuramate in the cytosol. Anhydrous-N-Acetylmuramyl-tripeptide amidase, encoded by WP_093980616.1.
- N-Acetyl-D-glucosamine(anhydrous)N-Acetylmuramyl-tetrapeptide + H2O → N-Acetyl-D-glucosamine + 1,6-anhydrous-N-Acetylmuramyl-tetrapeptide in the cytosol. N-Acetyl-D-glucosamine(anhydrous)N-Acetylmuramyl-tetrapeptide beta -1,4-N-acetylglucosaminidase, encoded by WP_093978447.1.
- 1,6-anhydrous-N-Acetylmuramyl-tetrapeptide + H2O → L-alanine-D-glutamate-meso-2,6-diaminoheptanedioate-D-alanine + 1,6-anhydrous-N-Acetylmuramate in the cytosol. Anhydrous-N-Acetylmuramyl-tetrapeptide amidase, encoded by WP_093980616.1.
- 1,6-anhydrous-N-Acetylmuramyl-tetrapeptide + H2O → D-Alanine + 1,6-anhydrous-N-Acetylmuramyl-tripeptide in the cytosol. Anhydrous-N-Acetylmuramyl-tetrapeptide L,D-carboxypeptidase, encoded by WP_093978759.1.
- H2O + Two disacharide linked murein units, tetrapeptide corsslinked tetrapeptide (A2pm->D-ala) (middle of chain) → Two linked disacharide tetrapeptide murein units (uncrosslinked, middle of chain) in the periplasm. Murein D,D-endopeptidase (murein4px4p) (periplasm), encoded by WP_093979396.1.
- Two linked disacharide tetrapeptide murein units (uncrosslinked, middle of chain) → 2 N-Acetyl-D-glucosamine(anhydrous)N-Acetylmuramyl-tetrapeptide in the periplasm. Murein lytic transglycosylase (murein4p4p) (periplasm), encoded by WP_093980500.1.
- H2O + Two disacharide linked murein units, pentapeptide corsslinked tripeptide (A2pm->A2pm) (middle of chain) → Two linked disacharide pentapeptide and tripeptide murein units (uncrosslinked, middle of chain) in the periplasm. Murein L,D-endopeptidase (murein5px3p) (periplasm), encoded by WP_031444932.1 or WP_031445281.1 or WP_031446153.1 or WP_093977270.1 or WP_093978513.1 or WP_093980771.1.
- Two linked disacharide tetrapeptide and tripeptide murein units (uncrosslinked, middle of chain) → N-Acetyl-D-glucosamine(anhydrous)N-Acetylmuramyl-tripeptide + N-Acetyl-D-glucosamine(anhydrous)N-Acetylmuramyl-tetrapeptide in the periplasm. Murein lytic transglycosylase (murein4p3p) (periplasm), encoded by WP_093980500.1.
- N-Acetyl-D-glucosamine(anhydrous)N-Acetylmuramyl-tripeptide + H2O → L-alanine-D-glutamate-meso-2,6-diaminoheptanedioate + N-Acetyl-D-glucosamine(anhydrous)N-Acetylmuramic acid in the periplasm. N-Acetyl-D-glucosamine(anhydrous)N-Acetylmuramyl-tripeptide amidase (periplasm), encoded by WP_093980616.1.
- ATP [cytosol] + H2O [cytosol] + L-alanine-D-glutamate-meso-2,6-diaminoheptanedioate [periplasm] → L-alanine-D-glutamate-meso-2,6-diaminoheptanedioate [cytosol] + ADP [cytosol] + H+ [cytosol] + Phosphate [cytosol]. Tripeptide (LalaDgluMdap) transport via ABC system (periplasm), no gene assigned.
- N-Acetyl-D-glucosamine(anhydrous)N-Acetylmuramyl-tripeptide [periplasm] + H+ [periplasm] → N-Acetyl-D-glucosamine(anhydrous)N-Acetylmuramyl-tripeptide [cytosol] + H+ [cytosol]. GlcNAc-anhMurNAc tripeptide transport in via proton symport (periplasm), encoded by WP_093979218.1.
- Two linked disacharide tripeptide murein units (uncrosslinked, middle of chain) → 2 N-Acetyl-D-glucosamine(anhydrous)N-Acetylmuramyl-tripeptide in the periplasm. Murein lytic transglycosylase (murein3p3p) (periplasm), encoded by WP_093980500.1.

Subsystem: Murein Recycling